Pathway: Protein export - Paucilactobacillus nenjiangensis
KEGG pathway lnn03060
Organism: Paucilactobacillus nenjiangensis (Prokaryotes > Bacteria > Bacilli > Paucilactobacillus)
Projected from a reference pathway through KEGG orthologs, so not all of it need apply to this organism.
Class: Genetic Information Processing > Folding, sorting and degradation

Genes:
- secY (F0161_03655): preprotein translocase subunit SecY [K03076]
- secE (F0161_09315): preprotein translocase subunit SecE [K03073]
- secG (F0161_08920): preprotein translocase subunit SecG [K03075]
- yajC (F0161_08230): preprotein translocase subunit YajC [K03210]
- yidC (F0161_05195): membrane protein insertase YidC [K03217]
- yidC (F0161_11060): membrane protein insertase YidC [K03217]
- secA (F0161_09100): preprotein translocase subunit SecA [K03070; EC 7.4.2.8]
- F0161_05570: signal recognition particle protein [K03106; EC 3.6.5.4]
- ffs (F0161_09220): signal recognition particle sRNA small type [K01983]
- ftsY (F0161_05560): signal recognition particle-docking protein FtsY [K03110]
- lepB (F0161_11000): signal peptidase I [K03100; EC 3.4.21.89]
- F0161_05730: signal peptidase II [K03101; EC 3.4.23.36]
